L-tryptophan biosynthesis in Microvirga guangxiensis

Class: Amino-acid biosynthesis. Proteins placed by automatic annotation (unreviewed entries).

Sub-pathway: L-tryptophan from chorismate
Step 1 of 5: anthranilate synthase (EC 4.1.3.27). Genes: trpE (SAMN02927923_02501, A0A1G5J4B4)
  chorismate + L-glutamine = anthranilate + pyruvate + L-glutamate + H(+) [RHEA:21732]
Step 2 of 5: anthranilate phosphoribosyltransferase (EC 2.4.2.18). Genes: trpD (SAMN02927923_02503, A0A1G5J643)
  N-(5-phospho-beta-D-ribosyl)anthranilate + diphosphate = 5-phospho-alpha-D-ribose 1-diphosphate + anthranilate [RHEA:11768]
Step 3 of 5: phosphoribosylanthranilate isomerase (EC 5.3.1.24). Genes: trpF (SAMN02927923_01541, A0A1G5GK71)
  N-(5-phospho-beta-D-ribosyl)anthranilate = 1-(2-carboxyphenylamino)-1-deoxy-D-ribulose 5-phosphate [RHEA:21540]
Step 4 of 5: indole-3-glycerol-phosphate synthase (EC 4.1.1.48). Genes: trpC (SAMN02927923_02504, A0A1G5J4H3)
  1-(2-carboxyphenylamino)-1-deoxy-D-ribulose 5-phosphate + H(+) = (1S,2R)-1-C-(indol-3-yl)glycerol 3-phosphate + CO2 + H2O [RHEA:23476]
Step 5 of 5: tryptophan synthase (EC 4.2.1.20). Genes: trpB (SAMN02927923_01542, A0A1G5GK73), trpA (SAMN02927923_01544, A0A1G5GKF2)
  (1S,2R)-1-C-(indol-3-yl)glycerol 3-phosphate + L-serine = D-glyceraldehyde 3-phosphate + L-tryptophan + H2O [RHEA:10532]
